One carbon pool by folate - Stenomitos frigidus
KEGG pathway sfri00670
Organism: Stenomitos frigidus (Prokaryotes > Bacteria > Cyanobacteriota > Stenomitos)
The steps and any description are KEGG's general ones. This genome's genes are matched to them by orthology.
Only part of this genome's gene assignments is listed here.
Class: Metabolism > Metabolism of cofactors and vitamins

[C1-unit interconversion, prokaryotes (module M00140, partly present)]
1. Tetrahydrofolate <=> 5,10-Methylenetetrahydrofolate. 5,10-Methylenetetrahydrofolate + Glycine + H2O <=> Tetrahydrofolate + L-Serine (R00945, EC 2.1.2.1). Catalysed by glycine hydroxymethyltransferase: glyA (RBJ76_14845).
2. 5,10-Methylenetetrahydrofolate <=> 5,10-Methenyltetrahydrofolate. 5,10-Methylenetetrahydrofolate + NADP+ <=> 5,10-Methenyltetrahydrofolate + NADPH (R01220, EC 1.5.1.5). Catalysed by methylenetetrahydrofolate dehydrogenase (NADP+) / methenyltetrahydrofolate cyclohydrolase: folD (RBJ76_23285).
3. 5,10-Methenyltetrahydrofolate <=> 10-Formyltetrahydrofolate. 5,10-Methenyltetrahydrofolate + H2O <=> 10-Formyltetrahydrofolate + H+ (R01655, EC 3.5.4.9). Catalysed by methylenetetrahydrofolate dehydrogenase (NADP+) / methenyltetrahydrofolate cyclohydrolase: folD.
4. 10-Formyltetrahydrofolate <=> Tetrahydrofolate. Reaction R00943.

[Methionine degradation (module M00035, partly present)]
1. L-Methionine => S-Adenosyl-L-methionine. Orthophosphate + Diphosphate + S-Adenosyl-L-methionine <=> ATP + L-Methionine + H2O (R00177, EC 2.5.1.6). Catalysed by S-adenosylmethionine synthetase: metK (RBJ76_19320).
2. S-Adenosyl-L-methionine => S-Adenosyl-L-homocysteine. S-Adenosyl-L-methionine + DNA cytosine <=> S-Adenosyl-L-homocysteine + 5-Methylcytosine in DNA (R04858, EC 2.1.1.37). Catalysed by DNA (cytosine-5)-methyltransferase 1: RBJ76_04200, RBJ76_17760, RBJ76_27060, RBJ76_27865.
3. S-Adenosyl-L-homocysteine => L-Homocysteine. S-Adenosyl-L-homocysteine + H2O <=> Adenosine + L-Homocysteine (R00192, EC 3.13.2.1). Catalysed by adenosylhomocysteinase: ahcY (RBJ76_13915).
4. L-Serine + L-Homocysteine => L-Cystathionine. Reaction R01290.

[Further reactions]
- 5-Methyltetrahydrofolate <=> Tetrahydrofolate. 5-Methyltetrahydrofolate + L-Homocysteine <=> Tetrahydrofolate + L-Methionine (R00946, EC 2.1.1.13). Catalysed by 5-methyltetrahydrofolate--homocysteine methyltransferase: metH (RBJ76_01925).
- Tetrahydrofolate <=> 5,10-Methylenetetrahydrofolate. [Protein]-S8-aminomethyldihydrolipoyllysine + Tetrahydrofolate <=> Dihydrolipoylprotein + 5,10-Methylenetetrahydrofolate + Ammonia (R04125, EC 2.1.2.10). Catalysed by glycine cleavage system T protein (aminomethyltransferase): gcvT (RBJ76_23440).
- 5,10-Methylenetetrahydrofolate <=> Tetrahydrofolate. 5,10-Methylenetetrahydrofolate + dUMP + NADPH + H+ <=> Tetrahydrofolate + dTMP + NADP+ (R06613, EC 2.1.1.148). Catalysed by thymidylate synthase (FAD): thyX (RBJ76_13165), thyX (RBJ76_26235).
- 5,10-Methenyltetrahydrofolate => Folinic acid. Folinic acid <=> 5,10-Methenyltetrahydrofolate + H2O (R02300, EC 2.1.2.10). Catalysed by glycine cleavage system T protein (aminomethyltransferase): gcvT.
- 5,10-Methenyltetrahydrofolate => Tetrahydrofolate. 5'-Phosphoribosylglycinamide + 5,10-Methenyltetrahydrofolate + H2O <=> 5'-Phosphoribosyl-N-formylglycinamide + Tetrahydrofolate (R04326, EC 2.1.2.2). Catalysed by phosphoribosylglycinamide formyltransferase 1: purN (RBJ76_19160).
- 10-Formyltetrahydrofolate => Tetrahydrofolate. 10-Formyltetrahydrofolate + H2O <=> Formate + Tetrahydrofolate (R00944, EC 3.5.1.10). Catalysed by formyltetrahydrofolate deformylase: purU (RBJ76_06755).
- 10-Formyltetrahydrofolate <=> Tetrahydrofolate. 10-Formyltetrahydrofolate + 5'-Phosphoribosylglycinamide <=> Tetrahydrofolate + 5'-Phosphoribosyl-N-formylglycinamide (R04325, EC 2.1.2.2). Catalysed by phosphoribosylglycinamide formyltransferase 1: purN.
- 10-Formyltetrahydrofolate <=> Tetrahydrofolate. 10-Formyltetrahydrofolate + 1-(5'-Phosphoribosyl)-5-amino-4-imidazolecarboxamide <=> Tetrahydrofolate + 1-(5'-Phosphoribosyl)-5-formamido-4-imidazolecarboxamide (R04560, EC 2.1.2.3). Catalysed by phosphoribosylaminoimidazolecarboxamide formyltransferase / IMP cyclohydrolase: purH (RBJ76_08555).

[Other genes on the map]
- gcvP (RBJ76_23430): glycine cleavage system P protein (glycine dehydrogenase) [K00281; EC 1.4.4.2]
- lpdA (RBJ76_18720): dihydrolipoyl dehydrogenase [K00382; EC 1.8.1.4]
- gcvH (RBJ76_23435): glycine cleavage system H protein [K02437]

[Modules complete in this genome]
- Glycine cleavage system (M00621)
